A KEGG organism pathway
Organism: Pangasianodon hypophthalmus (striped catfish) (Eukaryotes > Animals > Fishes > Siluriformes)
Projected from a reference pathway through KEGG orthologs, so not all of it need apply to this organism.

Reaction sequence 1
(1) [Protein]-L-serine => (Xyl)1 (Ser)1. UDP-D-xylose + [Protein]-L-serine <=> UDP + G00154 (R05925, EC 2.4.2.26). Catalysed by protein xylosyltransferase: xylt1 (113523799), xylt2 (113528589).
(2) (Xyl)1 (Ser)1 => (Gal)1 (Xyl)1 (Ser)1. UDP-D-galactose + G00154 <=> UDP + G00155 (R05926, EC 2.4.1.133). Catalysed by xylosylprotein 4-beta-galactosyltransferase: b4galt7 (113529402).
(3) (Gal)1 (Xyl)1 (Ser)1 => (Gal)2 (Xyl)1 (Ser)1. UDP-D-galactose + G00155 <=> UDP + G00156 (R05927, EC 2.4.1.134). Catalysed by galactosylxylosylprotein 3-beta-galactosyltransferase: b3galt6 (113539477).
(4) (Gal)2 (Xyl)1 (Ser)1 => (Gal)2 (GlcA)1 (Xyl)1 (Ser)1. UDP-D-glucuronate + G00156 <=> UDP + G00157 (R05928, EC 2.4.1.135). Catalysed by galactosylgalactosylxylosylprotein 3-beta-glucuronosyltransferase 3: b3gat3 (113539858).

Reaction sequence 2
(1) (Gal)2 (GlcA)1 (Xyl)1 (Ser)1 => (Gal)2 (GalNAc)1 (GlcA)1 (Xyl)1 (Ser)1. UDP-N-acetyl-D-galactosamine + G00157 <=> UDP + G00158 (R05929, EC 2.4.1.174). Catalysed by chondroitin sulfate N-acetylgalactosaminyltransferase 1/2: csgalnact1b (113533267), csgalnact2 (113541925), csgalnact1a (113543992).
(2) (Gal)2 (GalNAc)1 (GlcA)1 (Xyl)1 (Ser)1 => (Gal)2 (GalNAc)1 (GlcA)2 (Xyl)1 (Ser)1. UDP-D-glucuronate + G00158 <=> UDP + G00159 (R05931, EC 2.4.1.226). Catalysed by chondroitin polymerizing factor: chpfb (113538487); chondroitin polymerizing factor 2: chpf2 (113540635); chondroitin sulfate synthase: chsy1 (113536761), chsy3 (113543675).
(3) (Gal)2 (GalNAc)1 (GlcA)2 (Xyl)1 (Ser)1 => (Gal)2 (GalNAc)2 (GlcA)2 (Xyl)1 (Ser)1. UDP-N-acetyl-D-galactosamine + G00159 <=> UDP + G00160 (R05932, EC 2.4.1.175). Catalysed by chondroitin polymerizing factor: chpfb; chondroitin sulfate synthase: chsy1, chsy3.

Further reactions
  Chondroitin <=> Dermatan (R04104, EC 5.1.3.19). Catalysed by chondroitin-glucuronate 5-epimerase: dse (113525226), dsela (113543257).

Other genes on the map
  chst13 (113525163): carbohydrate sulfotransferase 11-like [K01017; EC 2.8.2.5]
  chst11 (113531989): carbohydrate sulfotransferase 11 isoform X1 [K01017; EC 2.8.2.5]
  113527669: carbohydrate sulfotransferase 3-like [K01020; EC 2.8.2.17]
  chst3a (113544116): carbohydrate sulfotransferase 3-like [K01020; EC 2.8.2.17]
  usta (113528938): dermatan/chondrotin sulfate uronyl 2-O-sulfotransferase UST [K03193; EC 2.8.2.-]
  113528811: carbohydrate sulfotransferase 12-like [K04742; EC 2.8.2.5]
  chst12a (113536246): carbohydrate sulfotransferase 12 [K04742; EC 2.8.2.5]
  chst7 (113545927): carbohydrate sulfotransferase 7 [K04743; EC 2.8.2.17]
  113531636: carbohydrate sulfotransferase 11-like [K07779; EC 2.8.2.5]
  chst14 (113545322): carbohydrate sulfotransferase 14 [K08105; EC 2.8.2.35]
  chst15 (113527444): carbohydrate sulfotransferase 15 isoform X1 [K08106; EC 2.8.2.33]

The pathway described above: Glycosaminoglycan biosynthesis - chondroitin sulfate / dermatan sulfate - Pangasianodon hypophthalmus (striped catfish)
KEGG pathway phyp00532
Class: Metabolism > Glycan biosynthesis and metabolism

Glycosaminoglycans (GAGs) are linear polysaccharide chains consisting of repeating disaccharide units and form proteglycans by covalently attaching to their core proteins. Chondroitin sulfate (CS) is a glycosaminoglycan with the disaccharide unit of beta-D-galactosamine (GalNAc) and beta-D-glucuronic acid (GlcA), and often modified with ester-linked sulfate at certain positions. Dermatan sulfate (DS) is a modified form of CS, in which a portion of D-glucuronate residues is epimerized to L-iduronates (IdoA). CS and DS are linked to serine residues in core proteins via a linkage tetrasaccharide formed by the transfer of xylose and three more residues. The assembly process of CS is initiated by transferring GalNAc residue to the linkage tetrasaccharide. The polymerization is catalyzed by bifunctional enzymes (chondroitin synthases) possessing both beta 1,3 glucuronosyltransferase and beta 1,4 N-acetylgalactosaminyltransferase activities. Chondroitin polymerization also requires the action of the chondroitin polymerizing factor. There are various O-sulfation patterns in CS and DS, where 4-O sulfation and 6-O sulfation of GalNAc and 2-O-sulfation of the uronic acids (GlcA / IdoA) are mainly found.

Modules complete in this genome
  Glycosaminoglycan biosynthesis, linkage tetrasaccharide (M00057)
  Glycosaminoglycan biosynthesis, chondroitin sulfate backbone (M00058)
